Path2Models BMID000000141866: Fatty acid degradation
Organism: Pyrobaculum sp. 1860
5 reactions and 10 genes.
The model assigns no subsystems; reactions are grouped by the KEGG pathway of their KEGG reaction, so a group may be only a fragment of its pathway. Arrows are two-way because the pipeline did not curate directions.

reaction | equation | compartment | EC | gene rule | PMID
MNXR343_i: butanoyl-CoA:acetyl-CoA C-butanoyltransferase | CoA + 3-oxohexanoyl-CoA <=> acetyl-CoA(4-) + butanoyl-CoA | intracellular | 2.3.1.155, 2.3.1.16, 2.3.1.9 | P186_RS03900 or P186_RS05200 or P186_RS05205 or P186_RS05235 or P186_RS12120 or P186_RS12580 | -
MNXR341_i: Acetyl-CoA:acetyl-CoA C-acetyltransferase | CoA + acetoacetyl-CoA(4-) <=> 2 acetyl-CoA(4-) | intracellular | 2.3.1.16, 2.3.1.9 | P186_RS03900 or P186_RS05200 or P186_RS05205 or P186_RS05235 or P186_RS12120 or P186_RS12580 | -
MNXR2003_i: Palmitate:CoA ligase (AMP-forming) | diphosphate(3-) + AMP + palmitoyl-CoA <=> palmitate + CoA + ATP | intracellular | 6.2.1.12, 6.2.1.3 | P186_RS05245 or P186_RS05290 or P186_RS12590 | -
MNXR1863_i: (S)-3-Hydroxybutanoyl-CoA hydro-lyase | H2O + crotonoyl-CoA(4-) <=> (S)-3-hydroxybutanoyl-CoA(4-) | intracellular | 4.2.1.-, 4.2.1.116, 4.2.1.17, 4.2.1.55 | P186_RS12600 | -
MNXR2899_i: (S)-3-Hydroxybutanoyl-CoA:NAD+ oxidoreductase | H(+) + NADH(2-) + acetoacetyl-CoA(4-) <=> (S)-3-hydroxybutanoyl-CoA(4-) + NAD(+) | intracellular | 1.1.1.157, 1.1.1.211, 1.1.1.35 | P186_RS12600 | -

Genes: P186_RS03900, P186_RS05200, P186_RS05205, P186_RS05235, P186_RS12120, P186_RS12580, P186_RS05245, P186_RS05290, P186_RS12590, P186_RS12600